Selenocysteinyl-tRNA(Sec) biosynthesis in Streptomyces bauhiniae

Class: Aminoacyl-tRNA biosynthesis. Proteins placed by automatic annotation (unreviewed entries).

Sub-pathway: L-seryl-tRNA(Sec) from L-serine and tRNA(Sec)
Step 1 of 1: serine--tRNA ligase (EC 6.1.1.11). Genes: serS (E5083_20435, A0A4Z1D048)
  tRNA(Sec) + L-serine + ATP = L-seryl-tRNA(Sec) + AMP + diphosphate + H(+) [RHEA:42580]
  tRNA(Ser) + L-serine + ATP = L-seryl-tRNA(Ser) + AMP + diphosphate + H(+) [RHEA:12292]

Sub-pathway: selenocysteinyl-tRNA(Sec) from L-seryl-tRNA(Sec) (bacterial route)
Step 1 of 1: L-seryl-tRNA(Sec) selenium transferase (EC 2.9.1.1). Genes: selA (E5083_08085, A0A4Z1DC91)
  L-seryl-tRNA(Sec) + selenophosphate + H(+) = L-selenocysteinyl-tRNA(Sec) + phosphate [RHEA:22728]
